One subsystem of EMBL GEMs Kosmotoga pacifica SLHLJ1, a genome-scale metabolic model of Kosmotoga pacifica SLHLJ1: 7 reactions and 19 genes.
The model file names no subsystems; reactions are grouped by the subsystem or pathway that their identifiers have in BiGG, VMH, KEGG or MetaCyc, so a group may be only a fragment of its pathway.

1. Quinon:iron(III) oxidoreductase
   2 Fe3+ [extracellular space] + Ubiquinol [cytosol] => 2 Fe2+ [extracellular space] + 2 H+ [extracellular space] + Ubiquinone [cytosol]

2. NADH dehydrogenase
   3 H+ [cytosol] + Nicotinamide adenine dinucleotide - reduced [cytosol] + Ubiquinone [cytosol] => Nicotinamide adenine dinucleotide [cytosol] + 2 H+ [extracellular space] + Ubiquinol [cytosol]
   Genes: WP_047753805.1 or WP_047753806.1 or WP_047753807.1 or WP_047753808.1 or WP_047753809.1 or WP_047754042.1 or WP_047754044.1 or WP_047754046.1 or WP_047754056.1 or WP_053001091.1 or WP_053001105.1

3. Ferredoxin NADH linked hydrogenase
   3 H+ + Nicotinamide adenine dinucleotide - reduced + Ferredoxin (reduced form 4:2) => 2 H2 + Nicotinamide adenine dinucleotide + Ferredoxin (oxidized form 4:2)  (cytosol)
   Genes: WP_047753880.1 and WP_047754012.1 and WP_047754045.1

4. Ferredoxin NADPH linked hydrogenase
   2 H2 + Nicotinamide adenine dinucleotide phosphate + Ferredoxin (oxidized form 4:2) <=> 3 H+ + Nicotinamide adenine dinucleotide phosphate - reduced + Ferredoxin (reduced form 4:2)  (cytosol)

5. NAD:FAD oxidoreductase
   Flavin adenine dinucleotide reduced + 2 Nicotinamide adenine dinucleotide + Ferredoxin (reduced form 4:2) <=> Flavin adenine dinucleotide oxidized + 2 Nicotinamide adenine dinucleotide - reduced + Ferredoxin (oxidized form 4:2)  (cytosol)
   Genes: WP_047754777.1 and WP_047754778.1

6. Rubredoxin oxidoreductase
   Nicotinamide adenine dinucleotide - reduced + 2 Rubredoxin oxidized => H+ + Nicotinamide adenine dinucleotide + 2 Rubredoxin reduced  (cytosol)
   Genes: WP_047754859.1 and WP_082128439.1

7. Rubredoxin oxygen reductase
   4 H+ + O2 + 4 Rubredoxin reduced => 2 H2O + 4 Rubredoxin oxidized  (cytosol)
   Genes: WP_047754684.1 and WP_082128439.1

Genes: WP_047753880.1, WP_047754012.1, WP_047754045.1, WP_047754777.1, WP_047754778.1, WP_047753805.1, WP_047753806.1, WP_047753807.1, WP_047753808.1, WP_047753809.1, WP_047754042.1, WP_047754044.1, WP_047754046.1, WP_047754056.1, WP_053001091.1, WP_053001105.1, WP_047754859.1, WP_082128439.1, WP_047754684.1

Subsystem: Energy Metabolism